Protein degradation > 26S proteasome > regulatory particle > non-ATPase subunits > RPN3 regulatory component
Arabidopsis thaliana, MapMan bin assignment (Mercator4 X4, Ensembl Plants 39)

Identifier: 19.2.2.2.3
Parent bin: Protein degradation > 26S proteasome > regulatory particle > non-ATPase subunits

Genes assigned to this bin (1):
- AT1G75990 (PAM domain (PCI/PINT associated module) protein)
